Organism: Ostreococcus lucimarinus

Inferred computationally, by protein orthology, from the curated rice pathway; names of forms and residue numbers follow that pathway's proteins.

Steps:

Reaction 1: Homologous recombiantion DNA repair (RAD51)
OSTLU_33041 + DNA breakage -> Homologous recombination/ DNA repair
Takes place in: nucleoplasm
Activators (+): salicylate

Participating genes (1): OSTLU_33041

These steps make up the pathway: Salicylic acid signaling
Plant Reactome R-OLU-6788019

Parent pathway: Hormone signaling, transport, and metabolism